Phytohormone action > signalling peptides > NCRP (non-cysteine-rich-peptide) category > DVL/ROT-peptide activity
Digitaria exilis, MapMan bin assignment (PLAZA 5.0)

Identifier: 11.10.1.6
Parent bin: Phytohormone action > signalling peptides > NCRP (non-cysteine-rich-peptide) category
Child terms with annotated genes: Phytohormone action > signalling peptides > NCRP (non-cysteine-rich-peptide) category > DVL/ROT-peptide activity > DVL/RTFL-precursor polypeptide (11)

Phytohormone action > signalling peptides > NCRP (non-cysteine-rich-peptide) category > DVL/ROT-peptide activity > DVL/RTFL-precursor polypeptide (11):
Dexi3A01G0008440, Dexi3A01G0013190, Dexi3A01G0033360, Dexi3B01G0008590, Dexi3B01G0013460, Dexi3B01G0034780, Dexi3B01G0034790, Dexi5B01G0004520, Dexi9B01G0039020, DexiUA01G0004760, DexiUA01G0026800
